TCA cycle in Methylocapsa acidiphila B2
Subsystem of EMBL GEMs Methylocapsa acidiphila B2, a genome-scale metabolic model of Methylocapsa acidiphila B2. It holds 3 reactions and 5 genes.
The model file names no subsystems; reactions are grouped by the subsystem or pathway that their identifiers have in BiGG, VMH, KEGG or MetaCyc, so a group may be only a fragment of its pathway.

1. Pyruvate carboxylase, EC 6.4.1.1
   ATP + Bicarbonate + Pyruvate -> ADP + H+ + Oxaloacetate + Phosphate  (cytosol)
   Genes: WP_026608590.1

2. Pyruvate dehydrogenase (dihydrolipoamide dehydrogenase) reversible, EC 1.8.1.4
   NAD+ + Dihydrolipoamide -> H+ + NADH + Lipoamide  (cytosol)
   Genes: WP_026606306.1 or WP_026607539.1 or WP_026608123.1

3. Oxoglutarate dehydrogenase (lipoamide), EC 1.2.4.2
   2-Oxoglutarate + H+ + Lipoamide <-> CO2 + S Succinyldihydrolipoamide  (cytosol)
   Genes: WP_026608125.1